AGORA2 Staphylococcus aureus subsp aureus MSHR1132: genome-scale metabolic model of Staphylococcus aureus subsp aureus MSHR1132 (version 2.01)
AGORA2 reconstructs the metabolism of human-associated microbes: drafts from KBase/ModelSEED refined with the DEMETER pipeline (Heinken et al. 2023, PMID 36658342).

The model has 1360 reactions, 1156 metabolites and 856 genes. Metabolites by compartment: cytosol 1000, extracellular space 156.

Subsystems (reactions, genes):
- Transport, extracellular: 178, 157
- Exchange/demand reaction: 171, 108
- Glycerophospholipid metabolism: 160, 22
- Fatty acid synthesis: 116, 10
- Cell wall biosynthesis: 74, 31
- Nucleotide interconversion: 67, 29
- Valine, leucine, and isoleucine metabolism: 34, 27
- Glycolysis/gluconeogenesis: 33, 32
- Folate metabolism: 24, 18
- Arginine and proline metabolism: 23, 27
- Pyrimidine synthesis: 23, 14
- Pyruvate metabolism: 22, 26
- Glycine, serine, alanine, and threonine metabolism: 22, 23
- Citric acid cycle: 21, 23
- Pentose phosphate pathway: 21, 18
- Ubiquinone and other terpenoid-quinone biosynthesis: 19, 9
- Methionine and cysteine metabolism: 18, 21
- Peptide metabolism: 18, 3
- Histidine metabolism: 16, 16
- Aminosugar metabolism: 13, 15
- Vitamin B2 metabolism: 13, 12
- Reactions with no subsystem: 13, 21
- CoA synthesis: 11, 10
- Purine synthesis: 11, 12
- Phenylalanine metabolism: 11, 13
- Purine catabolism: 10, 8
- Heme synthesis: 10, 10
- Pyrimidine catabolism: 10, 4
- NAD metabolism: 10, 7
- Tryptophan metabolism: 9, 14
- Fatty acid oxidation: 9, 8
- Vitamin B12 metabolism: 9, 3
- Thiamine metabolism: 9, 9
- Lysine metabolism: 8, 11
- Galactose metabolism: 8, 8
- Drug metabolism: 7, 4
- Alanine and aspartate metabolism: 7, 9
- Glutamate metabolism: 7, 8
- Fructose and mannose metabolism: 7, 7
- Glyoxylate and dicarboxylate metabolism: 7, 10
- Urea cycle: 6, 7
- Terpenoid backbone biosynthesis: 6, 5
- Vitamin B6 metabolism: 5, 6
- Propanoate metabolism: 5, 7
- Biotin metabolism: 5, 6
- Cholesterol metabolism: 5, 4
- Squalene and cholesterol synthesis: 5, 6
- Starch and sucrose metabolism: 5, 4
- Unassigned: 5, 4
- Glutathione metabolism: 4, 4
- Beta-alanine metabolism: 4, 3
- Butanoate metabolism: 4, 4
- Nucleotide salvage pathway: 4, 4
- Pentose and glucuronate interconversions: 3, 3
- Tetrahydrobiopterin metabolism: 3, 2
- Naphthalene degradation: 3, 2
- Inositol phosphate metabolism: 3, 1
- Tyrosine metabolism: 3, 6
- ROS detoxification: 3, 8
- Polycyclic aromatic hydrocarbon degradation: 2, 2
- Aminobenzoate degradation: 2, 2
- Methane metabolism: 2, 2
- Oxidative phosphorylation: 2, 5
- tRNA Charging: 2, 2
- Nitrogen metabolism: 2, 1
- Sulfur metabolism: 2, 4
- Benzoate degradation: 1, 1
- Miscellaneous: 1, 0
- Selenoamino acid metabolism: 1, 1
- Biosynthesis of siderophore group nonribosomal peptides: 1, 1
- Lipoate metabolism: 1, 2
- Others: 1, 1